# Vesicle trafficking > post-Golgi trafficking > vesicle tethering > TRAPP-III-complex-specific components > component TRAPPC12

Organism: Aquilegia oxysepala
Source: MapMan bin assignment (PLAZA 5.0)

Genes assigned to this bin (1):
- Aqoxy5G01962

Identifier: 22.3.4.7.3
Parent bin: Vesicle trafficking > post-Golgi trafficking > vesicle tethering > TRAPP-III-complex-specific components
